Organism: Streptomyces calvus. Proteins placed by automatic annotation (unreviewed entries).

Sub-pathway: L-ectoine from L-aspartate 4-semialdehyde
Step 1 of 3: diaminobutyrate--2-oxoglutarate transaminase (EC 2.6.1.76). Genes: ectB (CD934_26330, A0A514JWW5)
  L-2,4-diaminobutanoate + 2-oxoglutarate = L-aspartate 4-semialdehyde + L-glutamate [RHEA:11160]
Step 2 of 3: diaminobutyrate acetyltransferase (EC 2.3.1.178). Genes: ectA (CD934_26335, A0A514JWM8)
  L-2,4-diaminobutanoate + acetyl-CoA = (2S)-4-acetamido-2-aminobutanoate + CoA + H(+) [RHEA:16901]
Step 3 of 3: ectoine synthase (EC 4.2.1.108). Genes: ectC (CD934_26325, A0A514JY93)
  (2S)-4-acetamido-2-aminobutanoate = L-ectoine + H2O [RHEA:17281]

Pathway: ectoine biosynthesis (amine and polyamine biosynthesis) in Streptomyces calvus.
